Clusters of the STRING functional association network
Organism: Caballeronia sordidicola

MMPL family, and Palmitate: DFH23_08213; DFH23_08214; DFH23_08215; DFH23_06417; DFH23_06416; DFH23_06415
Mixed, incl. Barrel-sandwich domain of CusB or HlyD membrane-fusion, and AcrB/AcrD/AcrF family: GCA_000729995_03476; GCA_000729995_03478; GCA_000729995_09064; GCA_000729995_09065; DFH23_07238
AcrB/AcrD/AcrF family, and HlyD family secretion protein: DFH23_09366; DFH23_09365; DFH23_09364; DFH23_09468; DFH23_09469; DFH23_09470
Mixed, incl. AcrB/AcrD/AcrF family, and Palmitate: DFH23_09135; DFH23_09136; DFH23_09137; DFH23_04175; DFH23_02924; DFH23_02923; DFH23_02922
Cytolysis in another organism: GCA_000729995_01127; GCA_000729995_01128; DFH23_03631; GCA_000729995_01139; GCA_000729995_01140; GCA_000729995_01141; GCA_000729995_01142
Mixed, incl. Barrel-sandwich domain of CusB or HlyD membrane-fusion, and Outer membrane efflux protein: GCA_000729995_00388; GCA_000729995_00389; GCA_000729995_00390; GCA_000729995_02550; GCA_000729995_02551; GCA_000729995_02552; DFH23_02466; DFH23_02467; DFH23_02468; DFH23_04248; DFH23_04247; DFH23_04246
Barrel-sandwich domain of CusB or HlyD membrane-fusion, and Outer membrane efflux protein: GCA_000729995_02550; GCA_000729995_02551; GCA_000729995_02552; DFH23_04248; DFH23_04247; DFH23_04246
Mixed, incl. Barrel-sandwich domain of CusB or HlyD membrane-fusion, and Outer membrane efflux protein: GCA_000729995_00388; GCA_000729995_00389; GCA_000729995_00390; DFH23_02466; DFH23_02467; DFH23_02468
Copper binding periplasmic protein CusF, and AcrB/AcrD/AcrF family: GCA_000729995_04255; GCA_000729995_04256; GCA_000729995_04257; GCA_000729995_04258; DFH23_05379; DFH23_05378; DFH23_05377; DFH23_05376
DNA replication, and DNA damage sensor activity: DFH23_01833; DFH23_01798; DFH23_07436; DFH23_04117; DFH23_04038; DFH23_04033; dinB; DFH23_03635; DFH23_03655; recG; DFH23_03793; GCA_000729995_01819; dnaG; polA; GCA_000729995_02448; DFH23_03261; DFH23_03150; DFH23_02213; recA; DFH23_02558; priB; dnaE2; DFH23_07852; DFH23_07851; GCA_000729995_04195; GCA_000729995_04196; alaS; DFH23_01252; dnaA; DFH23_04155; DFH23_04149; sbcD; DFH23_00972; mutL; DFH23_00299; DFH23_03315; GCA_000729995_06541; GCA_000729995_06989; GCA_000729995_07071; dnaQ; DFH23_01091; GCA_000729995_07424; DFH23_06556; DFH23_02956; mutS; DFH23_02796; lexA; priA; rep; GCA_000729995_08485; GCA_000729995_08588; GCA_000729995_08605; GCA_000729995_08606; GCA_000729995_08607; GCA_000729995_08614
DNA-directed DNA polymerase activity, and Replisome: DFH23_01798; DFH23_04038; DFH23_04033; dinB; DFH23_03635; DFH23_03655; DFH23_03793; dnaG; DFH23_03261; DFH23_03150; DFH23_02213; recA; DFH23_02558; priB; dnaE2; DFH23_07852; DFH23_07851; dnaA; DFH23_03315; GCA_000729995_06541; dnaQ; GCA_000729995_07424; DFH23_06556; DFH23_02956; DFH23_02796; lexA; priA; GCA_000729995_08605; GCA_000729995_08606; GCA_000729995_08607
Mixed, incl. Palmitate, and Xenobiotic transmembrane transporter activity: DFH23_01553; DFH23_01551; DFH23_01550; DFH23_01549; DFH23_05368; DFH23_05369; DFH23_05370; DFH23_05371; DFH23_04310; GCA_000729995_09158
Mixed, incl. HlyD family secretion protein, and Palmitate: DFH23_05368; DFH23_05369; DFH23_05370; DFH23_05371; GCA_000729995_09158
DNA-directed DNA polymerase activity, and Primosome: DFH23_01798; DFH23_04038; DFH23_04033; DFH23_03635; DFH23_03655; DFH23_03793; dnaG; DFH23_03261; DFH23_03150; DFH23_02213; DFH23_02558; priB; dnaA; DFH23_03315; dnaQ; GCA_000729995_07424; DFH23_06556; DFH23_02956; DFH23_02796; priA; GCA_000729995_08605; GCA_000729995_08606; GCA_000729995_08607
Mixed, incl. Protein of unknown function (DUF1656), and Fusaric acid resistance protein family: DFH23_01433; DFH23_01432; DFH23_01431; DFH23_01430; DFH23_01429
DNA-directed DNA polymerase activity, and Primosome: DFH23_01798; DFH23_04038; DFH23_03635; DFH23_03793; dnaG; DFH23_02213; DFH23_02558; priB; DFH23_03315; dnaQ; GCA_000729995_07424; DFH23_02956; DFH23_02796; priA; GCA_000729995_08605; GCA_000729995_08606; GCA_000729995_08607
Mixed, incl. Protein of unknown function (DUF1656), and Aromatic acid exporter family member 1: DFH23_06331; DFH23_06330; DFH23_06329; DFH23_06328; DFH23_06327
DNA-directed DNA polymerase activity: DFH23_01798; DFH23_04038; DFH23_03635; DFH23_02213; DFH23_03315; dnaQ; DFH23_02956; DFH23_02796; GCA_000729995_08605; GCA_000729995_08606; GCA_000729995_08607
Suppression of phagosomal maturation, and Pyrimidine metabolism: DFH23_01792; DFH23_01791; DFH23_08848; DFH23_05027; DFH23_08447; GCA_000729995_01672; GCA_000729995_01968; GCA_000729995_01969; DFH23_09143; DFH23_03067; DFH23_08499; DFH23_02188; DFH23_07725; DFH23_00515; DFH23_00546; DFH23_00547; DFH23_05335; DFH23_04142; DFH23_03025; DFH23_00579; DFH23_04314; DFH23_00758; DFH23_00757; DFH23_06151; DFH23_06488; DFH23_04263; DFH23_02650; DFH23_02585; GCA_000729995_08258; DFH23_05233; GCA_000729995_09039
Xenobiotic export from cell, and Suppression of phagosomal maturation: DFH23_01792; DFH23_01791; DFH23_08848; DFH23_05027; DFH23_08447; GCA_000729995_01672; DFH23_09143; DFH23_03067; DFH23_08499; DFH23_02188; DFH23_07725; DFH23_00515; DFH23_05335; DFH23_04142; DFH23_03025; DFH23_00579; DFH23_04314; DFH23_06151; DFH23_06488; DFH23_04263; DFH23_02650; DFH23_02585; GCA_000729995_08258; DFH23_05233; GCA_000729995_09039
Xenobiotic export from cell, and Major Facilitator Superfamily: DFH23_01792; DFH23_01791; DFH23_08848; DFH23_05027; DFH23_08447; GCA_000729995_01672; DFH23_09143; DFH23_08499; DFH23_07725; DFH23_00515; DFH23_05335; DFH23_04142; DFH23_03025; DFH23_06151; DFH23_06488; DFH23_02650; DFH23_02585; GCA_000729995_08258; DFH23_05233; GCA_000729995_09039
Xenobiotic export from cell, and Major Facilitator Superfamily: DFH23_08848; DFH23_05027; GCA_000729995_01672; DFH23_08499; DFH23_07725; DFH23_00515; DFH23_04142; DFH23_03025; DFH23_06151; DFH23_02585; GCA_000729995_08258
DNA polymerase III complex: DFH23_01798; DFH23_03635; DFH23_02213; DFH23_03315; DFH23_02956
Major Facilitator Superfamily: DFH23_08848; DFH23_07725; DFH23_00515; DFH23_04142; DFH23_06151; DFH23_02585
Mixed, incl. Helix_turn_helix, mercury resistance, and Sugar (and other) transporter: DFH23_01792; DFH23_01791; DFH23_05335; DFH23_06488; GCA_000729995_09039
Mostly uncharacterized, incl. Response to pH, and Virion: DFH23_04671; GCA_000729995_01400; GCA_000729995_01401; GCA_000729995_01402; GCA_000729995_01403; DFH23_08658; DFH23_08657; DFH23_08656; DFH23_07100; DFH23_07099; GCA_000729995_02050; DFH23_09134; DFH23_02185; DFH23_02183; DFH23_07259; DFH23_07258; DFH23_07257; DFH23_07256; GCA_000729995_03403; GCA_000729995_03404; DFH23_03525; DFH23_02519; DFH23_02520; DFH23_02521; GCA_000729995_03911; DFH23_07564; DFH23_07563; GCA_000729995_04345; DFH23_07381; DFH23_07382; DFH23_07383; DFH23_07384; GCA_000729995_05194; GCA_000729995_05195; GCA_000729995_05196; GCA_000729995_05593; GCA_000729995_05594; GCA_000729995_05595; GCA_000729995_05596; DFH23_01946; GCA_000729995_06406; DFH23_09582; DFH23_09583; GCA_000729995_06737; DFH23_08240; GCA_000729995_06895; GCA_000729995_07008; DFH23_06246; DFH23_07249; DFH23_07250; DFH23_04999; GCA_000729995_08837; GCA_000729995_09185; GCA_000729995_09186; GCA_000729995_09187; GCA_000729995_09188; GCA_000729995_09189; GCA_000729995_09190
Mostly uncharacterized, incl. Response to pH, and Virion: DFH23_04671; DFH23_07100; DFH23_07099; GCA_000729995_02050; DFH23_09134; GCA_000729995_03403; GCA_000729995_03404; DFH23_03525; GCA_000729995_03911; DFH23_07564; DFH23_07563; GCA_000729995_04345; DFH23_07381; DFH23_07382; DFH23_07383; DFH23_07384; GCA_000729995_05194; GCA_000729995_05195; GCA_000729995_05196; GCA_000729995_05593; GCA_000729995_05594; GCA_000729995_05595; GCA_000729995_05596; DFH23_01946; GCA_000729995_06406; DFH23_09582; DFH23_09583; GCA_000729995_06737; DFH23_08240; GCA_000729995_06895; GCA_000729995_07008; DFH23_06246; DFH23_07249; DFH23_07250; DFH23_04999; GCA_000729995_08837; GCA_000729995_09185; GCA_000729995_09186; GCA_000729995_09187; GCA_000729995_09188; GCA_000729995_09189; GCA_000729995_09190
Mostly uncharacterized, incl. Response to pH, and Virion: DFH23_04671; DFH23_07100; DFH23_07099; GCA_000729995_02050; DFH23_09134; GCA_000729995_03403; GCA_000729995_03404; DFH23_03525; GCA_000729995_03911; DFH23_07564; DFH23_07563; GCA_000729995_04345; DFH23_07381; DFH23_07382; DFH23_07383; DFH23_07384; GCA_000729995_05194; GCA_000729995_05195; GCA_000729995_05196; GCA_000729995_05593; GCA_000729995_05594; GCA_000729995_05595; GCA_000729995_05596; DFH23_01946; GCA_000729995_06406; DFH23_09582; DFH23_09583; GCA_000729995_06737; DFH23_08240; GCA_000729995_06895; GCA_000729995_07008; DFH23_06246; DFH23_07249; DFH23_07250; DFH23_04999; GCA_000729995_08837
Mostly uncharacterized, incl. Response to pH, and Virion: DFH23_04671; DFH23_07100; DFH23_07099; GCA_000729995_02050; DFH23_09134; GCA_000729995_03403; GCA_000729995_03404; DFH23_03525; GCA_000729995_03911; DFH23_07564; DFH23_07563; GCA_000729995_04345; DFH23_07381; DFH23_07382; DFH23_07383; DFH23_07384; GCA_000729995_06406; DFH23_09582; DFH23_09583; GCA_000729995_06737; DFH23_08240; GCA_000729995_06895; GCA_000729995_07008; DFH23_06246; DFH23_07249; DFH23_07250; DFH23_04999; GCA_000729995_08837
Mostly uncharacterized, incl. Virion, and PapC C-terminal domain: DFH23_07100; DFH23_07099; GCA_000729995_02050; GCA_000729995_03403; GCA_000729995_03404; DFH23_03525; GCA_000729995_03911; DFH23_07564; DFH23_07563; DFH23_07381; DFH23_07382; DFH23_07383; DFH23_07384; DFH23_09582; DFH23_09583; GCA_000729995_06895; GCA_000729995_07008; DFH23_06246; DFH23_07249; DFH23_07250; GCA_000729995_08837
Mixed, incl. Virion, and PapC C-terminal domain: DFH23_07100; DFH23_07099; GCA_000729995_02050; GCA_000729995_03403; GCA_000729995_03404; DFH23_03525; DFH23_07381; DFH23_07382; DFH23_07383; DFH23_07384; GCA_000729995_06895; GCA_000729995_07008; DFH23_07249; DFH23_07250
Mixed, incl. Heme oxygenase (decyclizing) activity, and Lysin motif: GCA_000729995_02050; GCA_000729995_03403; GCA_000729995_03404; DFH23_03525; GCA_000729995_06895; GCA_000729995_07008
Mixed, incl. Virion, and PapC C-terminal domain: DFH23_07381; DFH23_07382; DFH23_07383; DFH23_07384; DFH23_07249; DFH23_07250
Bacterial DNA polymerase III alpha NTPase domain, and Helix-hairpin-helix motif: dnaQ; DFH23_02796; GCA_000729995_08605; GCA_000729995_08606; GCA_000729995_08607
MgtC family, and Response to pH: DFH23_04671; DFH23_09134; GCA_000729995_04345; GCA_000729995_06406; GCA_000729995_06737; DFH23_08240; DFH23_04999
AraC-binding-like domain, and L-threonine 3-dehydrogenase activity: GCA_000729995_05593; GCA_000729995_05594; GCA_000729995_05595; GCA_000729995_05596; DFH23_01946
Mixed, incl. Dihydrokaempferol 4-reductase activity, and Protein-disulfide reductase activity: GCA_000729995_09185; GCA_000729995_09186; GCA_000729995_09187; GCA_000729995_09188; GCA_000729995_09189
Mixed, incl. Protein of unknown function (DUF1800), and Protein of unknown function (DUF1501): GCA_000729995_01400; GCA_000729995_01401; GCA_000729995_01402; GCA_000729995_01403; DFH23_08658; DFH23_08657; DFH23_08656; DFH23_02185; DFH23_02183; DFH23_07259; DFH23_07258; DFH23_07257; DFH23_07256; DFH23_02519; DFH23_02520; DFH23_02521
Mixed, incl. 4Fe-4S dicluster domain, and Sigma-70, region 4: GCA_000729995_01401; GCA_000729995_01402; GCA_000729995_01403; DFH23_08658; DFH23_08657; DFH23_08656
Mixed, incl. Protein of unknown function (DUF1800), and Protein of unknown function (DUF1501): DFH23_07259; DFH23_07258; DFH23_07257; DFH23_07256; DFH23_02519; DFH23_02520; DFH23_02521
